Histidine metabolism in Neisseria elongata subsp glycolytica ATCC 29315
Subsystem of AGORA2 Neisseria elongata subsp glycolytica ATCC 29315, a genome-scale metabolic model of Neisseria elongata subsp glycolytica ATCC 29315, version 2.01. It holds 13 reactions and 13 genes.
Reactions are grouped by the subsystem they have in other AGORA2 strains.

reaction | equation | compartment | EC | gene rule | PMID
ATPPRT: ATP phosphoribosyltransferase | ATP + 5-Phospho-alpha-D-ribose 1-diphosphate -> Diphosphate + 1-(5-Phosphoribosyl)-ATP | cytoplasm | 2.4.2.17 | 546263.3.2023_1.peg or 546263.3.364_2.peg | -
PRATPP: phosphoribosyl-ATP pyrophosphatase | H2O + 1-(5-Phosphoribosyl)-ATP -> H+ + Diphosphate + 1-(5-Phosphoribosyl)-AMP | cytoplasm | 3.6.1.31 | 546263.3.2003_4.peg | -
PRAMPC: phosphoribosyl-AMP cyclohydrolase | H2O + 1-(5-Phosphoribosyl)-AMP -> 1-(5-Phosphoribosyl)-5-[(5-phosphoribosylamino)methylideneamino]imidazole-4-carboxamide | cytoplasm | 3.5.4.19 | 546263.3.2002_5.peg | -
PRMICI: 1-(5-phosphoribosyl)-5-[(5-phosphoribosylamino)methylideneamino)imidazole-4-carboxamide isomerase | 1-(5-Phosphoribosyl)-5-[(5-phosphoribosylamino)methylideneamino]imidazole-4-carboxamide <-> 5-[(5-phospho-1-deoxyribulos-1-ylamino)methylideneamino]-1-(5-phosphoribosyl)imidazole-4-carboxamide | cytoplasm | 5.3.1.16 | 546263.3.2237_6.peg | -
IG3PS: Imidazole-glycerol-3-phosphate synthase | L-glutamine + 5-[(5-phospho-1-deoxyribulos-1-ylamino)methylideneamino]-1-(5-phosphoribosyl)imidazole-4-carboxamide -> 5-Amino-1-(5-Phospho-D-ribosyl)imidazole-4-carboxamide + D-erythro-1-(Imidazol-4-yl)glycerol 3-phosphate + L-glutamate + H+ | cytoplasm | 2.4.2.- | 546263.3.2236_7.peg | -
IGPDH: imidazoleglycerol-phosphate dehydratase | D-erythro-1-(Imidazol-4-yl)glycerol 3-phosphate -> H2O + 3-(Imidazol-4-yl)-2-oxopropyl phosphate | cytoplasm | 4.2.1.19 | 546263.3.2405_8.peg | -
HSTPTr: Histidinol-phosphate aminotransferase (EC 2.6.1.9) | 2-Oxoglutarate + L-Histidinol phosphate <-> L-glutamate + 3-(Imidazol-4-yl)-2-oxopropyl phosphate | cytoplasm | 2.6.1.9 | 546263.3.2403_9.peg | -
FGLU: formimidoylglutamase | N-Formimidoyl-L-glutamate + H2O + H+ -> Formamide + L-glutamate | cytoplasm | 3.5.3.8 | g.2182.peg.1245 | -
HISTP: histidinol-phosphatase | H2O + L-Histidinol phosphate -> L-Histidinol + phosphate | cytoplasm | 3.1.3.15 | 546263.3.242.peg | -
HISTD: histidinol dehydrogenase | H2O + L-Histidinol + 2 NAD+ -> 3 H+ + L-histidine + 2 NADH | cytoplasm | 1.1.1.23 | 546263.3.2354_15.peg | -
HISTDOX: L-histidinol:NAD+ oxidoreductase | L-Histidinol + NAD+ <-> H+ + L-Histidinal + NADH | cytoplasm | - | g.2182.peg.1384 or g.2182.peg.1384 | -
HISTLOX: L-histidinal:NAD+ oxidoreductase | H2O + L-Histidinal + NAD+ -> 2 H+ + L-histidine + NADH | cytoplasm | - | g.2182.peg.1384 or g.2182.peg.1384 | -
IMACTD: Imidazole Acetaldeyde Dehydrogenase | H2O + imidazole-4-acetaldehyde + NAD+ -> 2 H+ + imidazol-4-ylacetate + NADH | cytoplasm | 1.2.1.3 | g.2182.peg.1891 | -

Genes: 546263.3.2023_1.peg, 546263.3.364_2.peg, g.2182.peg.1245, 546263.3.2354_15.peg, g.2182.peg.1384, 546263.3.242.peg, 546263.3.2403_9.peg, 546263.3.2236_7.peg, 546263.3.2405_8.peg, g.2182.peg.1891, 546263.3.2002_5.peg, 546263.3.2003_4.peg, 546263.3.2237_6.peg